Organism: Solanum lycopersicum
Source: MapMan bin assignment (PLAZA 5.0)

Chlorophyllase (4):
Solyc09g082600.3, Solyc12g005300.2, LOC101265579, LOC101258376

Dephytylase (1):
- Solyc02g070490.4

7-hydroxymethyl a reductase (1):
- LOC101248918 (coenzyme F420 hydrogenase_dehydrogenase beta subunit-like)

B reductase complex (2):
- LOC101247221 (chlorophyll(ide) b reductase NOL, chloroplastic)
- LOC101258872 (probable chlorophyll(ide) b reductase NYC1, chloroplastic)

PAO-phyllobilin pathway (6):
- LOC778267 (red chlorophyll catabolite reductase, chloroplastic)
- SGR1 (senescence-inducible chloroplast stay-green protein 1)
- LOC101263054 (pheophytinase, chloroplastic)
- LOC101252980 (magnesium dechelatase SGRL, chloroplastic)
- LOC543677 (lethal leaf spot 1-like protein)
- LOC101258237 (protein STAY-GREEN homolog, chloroplastic-like)

MapMan bin: Coenzyme metabolism > chlorophyll metabolism > chlorophyll catabolism
Identifier: 7.13.2
Parent bin: Coenzyme metabolism > chlorophyll metabolism
Child terms with annotated genes: Coenzyme metabolism > chlorophyll metabolism > chlorophyll catabolism > chlorophyllase (CLH) (4); Coenzyme metabolism > chlorophyll metabolism > chlorophyll catabolism > chlorophyll dephytylase (CLD) (1); Coenzyme metabolism > chlorophyll metabolism > chlorophyll catabolism > 7-hydroxymethyl chlorophyll(ide) a reductase (HCAR) (1); Coenzyme metabolism > chlorophyll metabolism > chlorophyll catabolism > chlorophyll b reductase complex (2); Coenzyme metabolism > chlorophyll metabolism > chlorophyll catabolism > PAO-phyllobilin pathway (6)
